Pyruvate fermentation to lactate in Anaeroplasma bactoclasticum

Class: Fermentation. Proteins placed by automatic annotation (unreviewed entries).

Sub-pathway: (S)-lactate from pyruvate
Step 1 of 1: L-lactate dehydrogenase (EC 1.1.1.27). Genes: ldh (EI71_00837, A0A397RU52), ldh (EI71_01080, A0A397RWA7)
  (S)-lactate + NAD(+) = pyruvate + NADH + H(+) [RHEA:23444]
